# Phenylalanine metabolism - Zoogloeaceae bacteirum Par-f-2
KEGG pathway zpa00360
Organism: Zoogloeaceae bacteirum Par-f-2 (Prokaryotes > Bacteria > Betaproteobacteria > unclassified Zoogloeaceae)
Genes are placed on KEGG's reference pathway by orthology. The organism may not use every step.
Class: Metabolism > Amino acid metabolism

[Phenylacetate degradation, phenylaxetate => acetyl-CoA/succinyl-CoA (module M00878, partly present)]
Step 1: Phenylacetic acid => Phenylacetyl-CoA. ATP + Phenylacetic acid + CoA <=> AMP + Diphosphate + Phenylacetyl-CoA (R02539, EC 6.2.1.30). Catalysed by phenylacetate-CoA ligase: paaF (C3497_00805).
Step 2: Phenylacetyl-CoA => 2-(1,2-Epoxy-1,2-dihydrophenyl)acetyl-CoA. Phenylacetyl-CoA + Oxygen + NADPH + H+ <=> 2-(1,2-Epoxy-1,2-dihydrophenyl)acetyl-CoA + H2O + NADP+ (R09838, EC 1.14.13.149). Catalysed by ring-1,2-phenylacetyl-CoA epoxidase subunit PaaA: C3497_00810; ring-1,2-phenylacetyl-CoA epoxidase subunit PaaB: C3497_00815; ring-1,2-phenylacetyl-CoA epoxidase subunit PaaC: paaI (C3497_00820); ring-1,2-phenylacetyl-CoA epoxidase subunit PaaD: paaJ (C3497_00825); ring-1,2-phenylacetyl-CoA epoxidase subunit PaaE: paaK (C3497_00830).
Step 3: 2-(1,2-Epoxy-1,2-dihydrophenyl)acetyl-CoA <=> 2-Oxepin-2(3H)-ylideneacetyl-CoA (R09837, EC 5.3.3.18). Catalysed by 2-(1,2-epoxy-1,2-dihydrophenyl)acetyl-CoA isomerase: C3497_00790, C3497_00230.
Step 4: 2-Oxepin-2(3H)-ylideneacetyl-CoA => 3-Oxo-5,6-dehydrosuberyl-CoA semialdehyde. Reaction R09836. No gene is listed for this step.
Step 5: 3-Oxo-5,6-dehydrosuberyl-CoA semialdehyde => 3-Oxo-5,6-dehydrosuberyl-CoA. Reaction R09820. No gene is listed for this step.
Step 6: 3-Oxo-5,6-dehydrosuberyl-CoA => 5-Carboxy-2-pentenoyl-CoA. 3-Oxo-5,6-dehydrosuberyl-CoA + CoA <=> 5-Carboxy-2-pentenoyl-CoA + Acetyl-CoA (R09839, EC 2.3.1.223). Catalysed by 2-(1,2-epoxy-1,2-dihydrophenyl)acetyl-CoA isomerase: C3497_00790, C3497_00230.
Step 7: 5-Carboxy-2-pentenoyl-CoA => (3S)-3-Hydroxyadipyl-CoA. 5-Carboxy-2-pentenoyl-CoA + H2O <=> (3S)-3-Hydroxyadipyl-CoA (R06942, EC 4.2.1.17). Catalysed by enoyl-CoA hydratase: C3497_11505.
Step 8: (3S)-3-Hydroxyadipyl-CoA => 3-Oxoadipyl-CoA. (3S)-3-Hydroxyadipyl-CoA + NAD+ <=> 3-Oxoadipyl-CoA + NADH + H+ (R06941, EC 1.1.1.157). Catalysed by 3-hydroxybutyryl-CoA dehydrogenase: C3497_03995, paaC (C3497_00795).
Step 9: 3-Oxoadipyl-CoA => Succinyl-CoA. Reaction R00829. No gene is listed for this step.

[Further reactions]
trans-3-Hydroxycinnamate => trans-2,3-Dihydroxycinnamate. trans-3-Hydroxycinnamate + Oxygen + NADH + H+ <=> trans-2,3-Dihydroxycinnamate + H2O + NAD+ (R06787, EC 1.14.13.127). Catalysed by 3-(3-hydroxy-phenyl)propionate hydroxylase: C3497_13880.
3-(3-Hydroxyphenyl)propanoic acid => 3-(2,3-Dihydroxyphenyl)propanoate. 3-(3-Hydroxyphenyl)propanoic acid + Oxygen + NADH + H+ <=> 3-(2,3-Dihydroxyphenyl)propanoate + H2O + NAD+ (R06786, EC 1.14.13.127). Catalysed by 3-(3-hydroxy-phenyl)propionate hydroxylase: C3497_13880.
Phenylacetyl-CoA => Phenylacetic acid. Phenylacetyl-CoA + H2O <=> Phenylacetic acid + CoA (R09840, EC 3.1.2.-). Catalysed by acyl-CoA thioesterase: paaD (C3497_00800).
Phenylpyruvate <=> L-Phenylalanine. L-Phenylalanine + 2-Oxoglutarate <=> Phenylpyruvate + L-Glutamate (R00694, EC 2.6.1.57, 2.6.1.9). Catalysed by histidinol-phosphate aminotransferase: C3497_09570, C3497_11410; aromatic-amino-acid transaminase: C3497_05400.
D-Phenylalanine => Phenylpyruvate. D-Phenylalanine + H2O + Quinone <=> Phenylpyruvate + Ammonia + Hydroquinone (R01374, EC 1.4.5.1). Catalysed by D-amino-acid dehydrogenase: C3497_09095, C3497_02995, C3497_00990.
Phenylpyruvate => 2-Hydroxyphenylacetate. Phenylpyruvate + Oxygen <=> 2-Hydroxyphenylacetate + CO2 (R01372, EC 1.13.11.27). Catalysed by 4-hydroxyphenylpyruvate dioxygenase: hppD (C3497_09070).
D-Phenylalanine <=> Phenylpyruvate. D-Phenylalanine + 2-Oxoglutarate <=> Phenylpyruvate + D-Glutamate (R01582, EC 2.6.1.21). Catalysed by D-alanine transaminase: C3497_14645.
L-Phenylalanine => 2-Phenylacetamide. L-Phenylalanine + Oxygen <=> 2-Phenylacetamide + CO2 (R00698, EC 1.11.1.21). Catalysed by catalase-peroxidase: katG (C3497_08810).
